Organism: Erigeron canadensis
Source: MapMan bin assignment (PLAZA 5.0)

Genes assigned to this bin (1):
- ECA233G3416

MapMan bin: Protein translocation > peroxisome > importomer translocation system > receptor monoubiquitination system > membrane anchor component Pex22
Identifier: 23.4.1.3.3
Parent bin: Protein translocation > peroxisome > importomer translocation system > receptor monoubiquitination system
